EMBL GEMs Thermodesulfovibrio thiophilus DSM 17215: Murein Recycling
Organism: Thermodesulfovibrio thiophilus DSM 17215
27 reactions and 14 genes.
The model file names no subsystems; reactions are grouped by the subsystem or pathway that their identifiers have in BiGG, VMH, KEGG or MetaCyc, so a group may be only a fragment of its pathway.

1. Murein D,D-endopeptidase (murein3px4p) (periplasm) (MDDEP2pp)
   H2O + Two disacharide linked murein units, tripeptide crosslinked tetrapeptide (A2pm->D-ala) (middle of chain) → Two linked disacharide tetrapeptide and tripeptide murein units (uncrosslinked, middle of chain)  (periplasm)
   Genes: WP_051179053.1

2. Murein lytic transglycosylase (murein4p3p) (periplasm) (MLTGY2pp)
   Two linked disacharide tetrapeptide and tripeptide murein units (uncrosslinked, middle of chain) → N-Acetyl-D-glucosamine(anhydrous)N-Acetylmuramyl-tripeptide + N-Acetyl-D-glucosamine(anhydrous)N-Acetylmuramyl-tetrapeptide  (periplasm)
   Genes: WP_028844510.1 or WP_051178780.1 or WP_083962660.1

3. N-Acetyl-D-glucosamine(anhydrous)N-Acetylmuramyl-tripeptide amidase (periplasm) (AGM3PApp)
   N-Acetyl-D-glucosamine(anhydrous)N-Acetylmuramyl-tripeptide + H2O → L-alanine-D-glutamate-meso-2,6-diaminoheptanedioate + N-Acetyl-D-glucosamine(anhydrous)N-Acetylmuramic acid  (periplasm)
   Genes: WP_051178567.1 or WP_051179095.1

4. Tripeptide (LalaDgluMdap) transport via ABC system (periplasm) (3PEPTabcpp)
   ATP [cytosol] + H2O [cytosol] + L-alanine-D-glutamate-meso-2,6-diaminoheptanedioate [periplasm] → L-alanine-D-glutamate-meso-2,6-diaminoheptanedioate [cytosol] + ADP [cytosol] + H+ [cytosol] + Phosphate [cytosol]

5. UDP-N-acetylmuramate:L-alanyl-gamma-D-glutamyl-meso-diaminopimelate ligase (UM3PL)
   L-alanine-D-glutamate-meso-2,6-diaminoheptanedioate + ATP + UDP-N-acetylmuramate → ADP + H+ + Phosphate + UDP-N-acetylmuramoyl-L-alanyl-D-gamma-glutamyl-meso-2,6-diaminopimelate  (cytosol)

6. GlcNAc-anhMurNAc transport in via proton symport (periplasm) (AGMt2pp)
   N-Acetyl-D-glucosamine(anhydrous)N-Acetylmuramic acid [periplasm] + H+ [periplasm] → N-Acetyl-D-glucosamine(anhydrous)N-Acetylmuramic acid [cytosol] + H+ [cytosol]
   Genes: WP_028844762.1

7. N-Acetyl-D-glucosamine(anhydrous)N-Acetylmuramyl beta -1,4-N-acetylglucosaminidase (AGMH)
   N-Acetyl-D-glucosamine(anhydrous)N-Acetylmuramic acid + H2O → N-Acetyl-D-glucosamine + 1,6-anhydrous-N-Acetylmuramate  (cytosol)
   Genes: WP_051178962.1

8. N-acetylglucosamine kinase (ACGAMK), EC 2.7.1.59
   N-Acetyl-D-glucosamine + ATP → N-Acetyl-D-glucosamine 6-phosphate + ADP + H+  (cytosol)

9. 1,6-anhydrous-N-Acetylmuramate kinase (ANHMK)
   1,6-anhydrous-N-Acetylmuramate + ATP + H2O → N-acetylmuramate 6-phosphate + ADP + H+  (cytosol)

10. GlcNAc-anhMurNAc tripeptide transport in via proton symport (periplasm) (AGM3Pt2pp)
   N-Acetyl-D-glucosamine(anhydrous)N-Acetylmuramyl-tripeptide [periplasm] + H+ [periplasm] → N-Acetyl-D-glucosamine(anhydrous)N-Acetylmuramyl-tripeptide [cytosol] + H+ [cytosol]
   Genes: WP_028844762.1

11. N-Acetyl-D-glucosamine(anhydrous)N-Acetylmuramyl-tripeptide amidase (AGM3PA)
   N-Acetyl-D-glucosamine(anhydrous)N-Acetylmuramyl-tripeptide + H2O → L-alanine-D-glutamate-meso-2,6-diaminoheptanedioate + N-Acetyl-D-glucosamine(anhydrous)N-Acetylmuramic acid  (cytosol)
   Genes: WP_051179095.1

12. N-Acetyl-D-glucosamine(anhydrous)N-Acetylmuramyl-tripeptide beta -1,4-N-acetylglucosaminidase (AGM3PH)
   N-Acetyl-D-glucosamine(anhydrous)N-Acetylmuramyl-tripeptide + H2O → N-Acetyl-D-glucosamine + 1,6-anhydrous-N-Acetylmuramyl-tripeptide  (cytosol)
   Genes: WP_051178962.1

13. Anhydrous-N-Acetylmuramyl-tripeptide amidase (AM3PA)
   1,6-anhydrous-N-Acetylmuramyl-tripeptide + H2O → L-alanine-D-glutamate-meso-2,6-diaminoheptanedioate + 1,6-anhydrous-N-Acetylmuramate  (cytosol)
   Genes: WP_051179095.1

14. N-Acetyl-D-glucosamine(anhydrous)N-Acetylmuramyl-tetrapeptide amidase (periplasm) (AGM4PApp)
   N-Acetyl-D-glucosamine(anhydrous)N-Acetylmuramyl-tetrapeptide + H2O → L-alanine-D-glutamate-meso-2,6-diaminoheptanedioate-D-alanine + N-Acetyl-D-glucosamine(anhydrous)N-Acetylmuramic acid  (periplasm)
   Genes: WP_051178567.1 or WP_051179095.1

15. Tetrapeptide (LalaDgluMdapDala) transport via ABC system (periplasm) (4PEPTabcpp)
   ATP [cytosol] + H2O [cytosol] + L-alanine-D-glutamate-meso-2,6-diaminoheptanedioate-D-alanine [periplasm] → L-alanine-D-glutamate-meso-2,6-diaminoheptanedioate-D-alanine [cytosol] + ADP [cytosol] + H+ [cytosol] + Phosphate [cytosol]

16. Tetrapeptide L,D-carboxypeptidase (4PCP)
   L-alanine-D-glutamate-meso-2,6-diaminoheptanedioate-D-alanine + H2O → L-alanine-D-glutamate-meso-2,6-diaminoheptanedioate + D-Alanine  (cytosol)

17. GlcNAc-anhMurNAc tetrapeptide transport in via proton symport (periplasm) (AGM4Pt2pp)
   N-Acetyl-D-glucosamine(anhydrous)N-Acetylmuramyl-tetrapeptide [periplasm] + H+ [periplasm] → N-Acetyl-D-glucosamine(anhydrous)N-Acetylmuramyl-tetrapeptide [cytosol] + H+ [cytosol]
   Genes: WP_028844762.1

18. N-Acetyl-D-glucosamine(anhydrous)N-Acetylmuramyl-tetrapeptide amidase (AGM4PA)
   N-Acetyl-D-glucosamine(anhydrous)N-Acetylmuramyl-tetrapeptide + H2O → L-alanine-D-glutamate-meso-2,6-diaminoheptanedioate-D-alanine + N-Acetyl-D-glucosamine(anhydrous)N-Acetylmuramic acid  (cytosol)
   Genes: WP_051179095.1

19. N-Acetyl-D-glucosamine(anhydrous)N-Acetylmuramyl-tetrapeptide beta -1,4-N-acetylglucosaminidase (AGM4PH)
   N-Acetyl-D-glucosamine(anhydrous)N-Acetylmuramyl-tetrapeptide + H2O → N-Acetyl-D-glucosamine + 1,6-anhydrous-N-Acetylmuramyl-tetrapeptide  (cytosol)
   Genes: WP_051178962.1

20. Anhydrous-N-Acetylmuramyl-tetrapeptide amidase (AM4PA)
   1,6-anhydrous-N-Acetylmuramyl-tetrapeptide + H2O → L-alanine-D-glutamate-meso-2,6-diaminoheptanedioate-D-alanine + 1,6-anhydrous-N-Acetylmuramate  (cytosol)
   Genes: WP_051179095.1

21. Murein D,D-endopeptidase (murein4px4px4p) (periplasm) (MDDEP4pp)
   H2O + Three disacharide linked murein units (tetrapeptide crosslinked tetrapeptide (A2pm->D-ala) & tetrapeptide corsslinked tetrapeptide (A2pm->D-ala)) (middle of chain) → Three disacharide linked murein units (tetrapeptide crosslinked tetrapeptide (A2pm->D-ala), one uncrosslinked tetrapaptide) (middle of chain)  (periplasm)
   Genes: WP_051179053.1

22. Murein lytic transglycosylase (murein4px4p4p) (periplasm) (MLTGY4pp)
   Three disacharide linked murein units (tetrapeptide crosslinked tetrapeptide (A2pm->D-ala), one uncrosslinked tetrapaptide) (middle of chain) → N-Acetyl-D-glucosamine(anhydrous)N-Acetylmuramyl-tetrapeptide + Two disacharide linked murein units, tetrapeptide corsslinked tetrapeptide (A2pm->D-ala) (middle of chain)  (periplasm)
   Genes: WP_028844510.1 or WP_051178780.1 or WP_083962660.1

23. Murein D,D-endopeptidase (murein4px4p) (periplasm) (MDDEP1pp)
   H2O + Two disacharide linked murein units, tetrapeptide corsslinked tetrapeptide (A2pm->D-ala) (middle of chain) → Two linked disacharide tetrapeptide murein units (uncrosslinked, middle of chain)  (periplasm)
   Genes: WP_051179053.1

24. Murein lytic transglycosylase (murein4p4p) (periplasm) (MLTGY1pp)
   Two linked disacharide tetrapeptide murein units (uncrosslinked, middle of chain) → 2 N-Acetyl-D-glucosamine(anhydrous)N-Acetylmuramyl-tetrapeptide  (periplasm)
   Genes: WP_028844510.1 or WP_051178780.1 or WP_083962660.1

25. Murein L,D-endopeptidase (murein3px3p) (periplasm) (MLDEP1pp)
   H2O + Two disacharide linked murein units, tripeptide crosslinked tripeptide (A2pm->A2pm) (middle of chain) → Two linked disacharide tripeptide murein units (uncrosslinked, middle of chain)  (periplasm)
   Genes: WP_028844262.1 or WP_028844549.1 or WP_028845263.1 or WP_028845296.1 or WP_051179031.1 or WP_083962662.1

26. Murein lytic transglycosylase (murein3p3p) (periplasm) (MLTGY3pp)
   Two linked disacharide tripeptide murein units (uncrosslinked, middle of chain) → 2 N-Acetyl-D-glucosamine(anhydrous)N-Acetylmuramyl-tripeptide  (periplasm)
   Genes: WP_028844510.1 or WP_051178780.1 or WP_083962660.1

27. Murein L,D-endopeptidase (murein5px3p) (periplasm) (MLDEP2pp)
   H2O + Two disacharide linked murein units, pentapeptide corsslinked tripeptide (A2pm->A2pm) (middle of chain) → Two linked disacharide pentapeptide and tripeptide murein units (uncrosslinked, middle of chain)  (periplasm)
   Genes: WP_028844262.1 or WP_028844549.1 or WP_028845263.1 or WP_028845296.1 or WP_051179031.1 or WP_083962662.1

Genes: WP_051179095.1, WP_051178567.1, WP_051178962.1, WP_028844762.1, WP_051179053.1, WP_028844262.1, WP_028844549.1, WP_028845263.1, WP_028845296.1, WP_051179031.1, WP_083962662.1, WP_028844510.1, WP_051178780.1, WP_083962660.1